UDP-alpha-D-xylose biosynthesis in Hyphomonas polymorpha PS728

Class: Nucleotide-sugar biosynthesis. Proteins placed by automatic annotation (unreviewed entries).

Other members. Genes: HPO_15171 (A0A062VH74)
